Subunit: NR2E1
Organism: Homo sapiens

Predicted complexes listed under this subunit:
- TMSB10, NR2E1 [hu.MAP]